# Amino acid metabolism > biosynthesis > glutamate family > glutamate-derived amino acids > ornithine

Organism: Capsicum annuum
Source: MapMan bin assignment (PLAZA 5.0)

Amino acid metabolism > biosynthesis > glutamate family > glutamate-derived amino acids > ornithine > N-acetylglutamate synthase (3):
CAN.G1075.45 CAN.G278.17 CAN.G99.5

Amino acid metabolism > biosynthesis > glutamate family > glutamate-derived amino acids > ornithine > N-acetylglutamate kinase (1):
CAN.G135.28

Amino acid metabolism > biosynthesis > glutamate family > glutamate-derived amino acids > ornithine > N-acetylglutamate-5-phosphate reductase (1):
- CAN.G322.41

Amino acid metabolism > biosynthesis > glutamate family > glutamate-derived amino acids > ornithine > N2-acetylornithine aminotransferase (1):
- CAN.G981.30

Amino acid metabolism > biosynthesis > glutamate family > glutamate-derived amino acids > ornithine > N2-acetylornithine:glutamate acetyltransferase (1):
- CAN.G97.19

Amino acid metabolism > biosynthesis > glutamate family > glutamate-derived amino acids > ornithine > N2-acetylornithine deacetylase (1):
- CAN.G1381.2

Identifier: 4.1.1.1.1
Parent bin: Amino acid metabolism > biosynthesis > glutamate family > glutamate-derived amino acids
Child terms with annotated genes: Amino acid metabolism > biosynthesis > glutamate family > glutamate-derived amino acids > ornithine > N-acetylglutamate synthase (3); Amino acid metabolism > biosynthesis > glutamate family > glutamate-derived amino acids > ornithine > N-acetylglutamate kinase (1); Amino acid metabolism > biosynthesis > glutamate family > glutamate-derived amino acids > ornithine > N-acetylglutamate-5-phosphate reductase (1); Amino acid metabolism > biosynthesis > glutamate family > glutamate-derived amino acids > ornithine > N2-acetylornithine aminotransferase (1); Amino acid metabolism > biosynthesis > glutamate family > glutamate-derived amino acids > ornithine > N2-acetylornithine:glutamate acetyltransferase (1); Amino acid metabolism > biosynthesis > glutamate family > glutamate-derived amino acids > ornithine > N2-acetylornithine deacetylase (1)
